A KEGG organism pathway
Organism: Acholeplasma laidlawii (Prokaryotes > Bacteria > Mycoplasmatota > Acholeplasma)
Genes are placed on KEGG's reference pathway by orthology. The organism may not use every step.

## Reactions
- D-Fructose => D-Fructose 6-phosphate. ATP + D-Fructose <=> ADP + D-Fructose 6-phosphate (R00760, EC 2.7.1.4). Catalysed by fructokinase: ACL_0413.
- D-Fructose 6-phosphate => D-Fructose 1,6-bisphosphate. ATP + D-Fructose 6-phosphate <=> ADP + D-Fructose 1,6-bisphosphate (R00756, EC 2.7.1.11). Catalysed by 6-phosphofructokinase 1: pfk1 (ACL_1091); ATP-dependent phosphofructokinase / diphosphate-dependent phosphofructokinase: pfk2 (ACL_1092).
- D-Fructose 6-phosphate <=> D-Fructose 1,6-bisphosphate. Diphosphate + D-Fructose 6-phosphate <=> Orthophosphate + D-Fructose 1,6-bisphosphate (R00764, EC 2.7.1.90). Catalysed by ATP-dependent phosphofructokinase / diphosphate-dependent phosphofructokinase: pfk2.
- D-Fructose 1,6-bisphosphate <=> D-Glyceraldehyde 3-phosphate. D-Fructose 1,6-bisphosphate <=> Glycerone phosphate + D-Glyceraldehyde 3-phosphate (R01068, EC 4.1.2.13). Catalysed by fructose-bisphosphate aldolase, class II: ACL_1395.
- D-Glyceraldehyde 3-phosphate <=> Glycerone phosphate (R01015, EC 5.3.1.1). Catalysed by triosephosphate isomerase (TIM): tpiA (ACL_1206).
- D-Fructose 1-phosphate <=> Glycerone phosphate + D-Glyceraldehyde (R02568, EC 4.1.2.13). Catalysed by fructose-bisphosphate aldolase, class II: ACL_1395.
- D-Allose => D-Allose 6-phosphate. ATP + D-Allose <=> ADP + D-Allose 6-phosphate (R03576, EC 2.7.1.55). Catalysed by allose kinase: ACL_0532.
- D-Allose 6-phosphate <=> D-Allulose 6-phosphate (R09030, EC 5.3.1.6). Catalysed by ribose 5-phosphate isomerase B: ACL_0205.

Name of this pathway: Fructose and mannose metabolism - Acholeplasma laidlawii
KEGG pathway acl00051
Class: Metabolism > Carbohydrate metabolism
